Organism: Rhodococcus wratislaviensis NBRC 100605. Proteins placed by automatic annotation (unreviewed entries).

Sub-pathway: IMP from hypoxanthine
Step 1 of 1: hypoxanthine phosphoribosyltransferase (EC 2.4.2.8). Genes: hpt (RW1_093_04110, X0Q1D2)
  IMP + diphosphate = hypoxanthine + 5-phospho-alpha-D-ribose 1-diphosphate [RHEA:17973]
  GMP + diphosphate = guanine + 5-phospho-alpha-D-ribose 1-diphosphate [RHEA:25424]

Pathway: IMP biosynthesis via salvage pathway (purine metabolism) in Rhodococcus wratislaviensis NBRC 100605.
